Pyrimidine salvage in Yimella cx-51

Genome GCF_017654605.1 (Actinomycetota); 9 of 11 orthologous groups present.

- Cdd, Cytidine deaminase (COG0295; EC 3.5.4.5): J5M86_RS03885 (WP_188061555.1, 134 aa)
- SsnA, Cytosine deaminase (COG0402; EC 3.5.4.1): J5M86_RS13105 (WP_188059024.1, 425 aa), J5M86_RS13230 (WP_188059002.1, 477 aa)
- Upp, Uracil phosphoribosyltransferase (COG0035; EC 2.4.2.9): J5M86_RS01435 (WP_188059839.1, 213 aa)
- PyrR, Uracil phosphoribosyltransferase (COG2065; EC 2.4.2.9): J5M86_RS06560 (WP_188060929.1, 200 aa)
- Udk, Uridine kinase (COG0572; EC 2.7.1.48): J5M86_RS03945 (WP_188061543.1, 205 aa), J5M86_RS06695 (WP_188060844.1, 193 aa)
- DeoA, Thymidine phosphorylase (COG0213; EC 2.4.2.4): J5M86_RS03895 (WP_188061553.1, 427 aa)
- NrdB, Ribonucleotide reductase beta subunit (COG0208; EC 1.17.4.1): J5M86_RS00985 (WP_188059978.1, 331 aa)
- NrdA, Ribonucleotide reductase alpha subunit (COG0209; EC 1.17.4.1): J5M86_RS00990 (WP_188059977.1, 846 aa), J5M86_RS09360 (WP_188060592.1, 958 aa)
- Tdk, Thymidine kinase (COG1435; EC 2.7.1.21): J5M86_RS08660 (WP_188061017.1, 232 aa)
Not found in this genome: Udp (COG2820), URH1 (COG1957)
